Nucleotide excision repair - Methanosarcina thermophila TM-1
KEGG pathway mthr03420
Organism: Methanosarcina thermophila TM-1 (Prokaryotes > Archaea > Methanobacteriota > Methanosarcina)
The steps and any description are KEGG's general ones. This genome's genes are matched to them by orthology.
Class: Genetic Information Processing > Replication and repair

Nucleotide excision repair (NER) is a mechanism to recognize and repair bulky DNA damage caused by compounds, environmental carcinogens, and exposure to UV-light. In humans hereditary defects in the NER pathway are linked to at least three diseases: xeroderma pigmentosum (XP), Cockayne syndrome (CS), and trichothiodystrophy (TTD). The repair of damaged DNA involves at least 30 polypeptides within two different sub-pathways of NER known as transcription-coupled repair (TCR-NER) and global genome repair (GGR-NER). TCR refers to the expedited repair of lesions located in the actively transcribed strand of genes by RNA polymerase II (RNAP II). In GGR-NER the first step of damage recognition involves XPC-hHR23B complex together with XPE complex (in prokaryotes, uvrAB complex). The following steps of GGR-NER and TCR-NER are similar.

Genes:
MSTHT_0776: Excinuclease ABC subunit A [K03701]
MSTHT_0778: Excinuclease ABC subunit B [K03702]
MSTHT_0777: Excinuclease ABC subunit C [K03703]
MSTHT_2171: DNA repair helicase [K10844; EC 5.6.2.3]
MSTHT_1808: Replication factor A (ssDNA-binding protein) [K07466]
MSTHT_1895: DNA polymerase sliding clamp protein PCNA [K04802]
MSTHT_0950: ATP-dependent DNA ligase [K10747; EC 6.5.1.1, 6.5.1.6, 6.5.1.7]
